Organism: Cupriavidus taiwanensis LMG 19424. Proteins placed by automatic annotation (unreviewed entries).

Member: ethanolamine ammonia-lyase (EC 4.3.1.7). Genes: eutB (RALTA_B0088, B2AHP1), eutC (RALTA_B0089, B2AHP2)
  ethanolamine = acetaldehyde + NH4(+) [RHEA:15313]

Pathway: ethanolamine degradation (amine and polyamine degradation) in Cupriavidus taiwanensis LMG 19424.
